Clusters of the STRING functional association network
Organism: Candidatus Liberibacter solanacearum CLso-ZC1
Each line gives the genes, then the name.

argH, argB, argD, argJ, argG, argC -> Arginine biosynthesis
lysA, dapF, dapD, dapE, thrB, thrC, asd, serB, CKC_RS04470, CKC_RS04615, CKC_RS04885, dapA, dapB -> Aspartate family amino acid biosynthetic process
lysA, dapF, asd, CKC_RS04615, dapA, dapB -> Lysine biosynthetic process
thrB, thrC, serB, CKC_RS04470, CKC_RS04885 -> Threonine metabolic process, and L-serine biosynthetic process
hemA, coaBC, nadK, coaE, CKC_RS01395, coaA, CKC_RS01480, bioD, CKC_RS01490, bioB, pncB, nadD, ribB, ribD, CKC_RS02360, ribH, nusB, nadE, CKC_RS03620, thyA, folK, folB, folP, folE, CKC_RS04745, coaD -> Vitamin metabolic process, and Pyridine nucleotide metabolic process
nadK, CKC_RS01395, pncB, nadD, ribB, ribD, CKC_RS02360, ribH, nusB, nadE, CKC_RS03620, thyA, folK, folB, folP, folE, CKC_RS04745 -> Tetrahydrofolate biosynthetic process, and Riboflavin metabolism
nadK, pncB, nadD, ribB, ribD, CKC_RS02360, ribH, nusB, nadE, CKC_RS04745 -> Riboflavin metabolism, and Pyridine nucleotide metabolic process
ribB, ribD, CKC_RS02360, ribH, CKC_RS04745 -> Riboflavin metabolism
CKC_RS01395, CKC_RS03620, thyA, folK, folB, folP, folE -> Tetrahydrofolate biosynthetic process
hemA, CKC_RS01480, bioD, CKC_RS01490, bioB -> Biotin metabolic process
CKC_RS01065, CKC_RS01520, CKC_RS01665, CKC_RS01670, cmk, CKC_RS02705, CKC_RS02740, tmk, dut, gmk -> Deoxyribonucleotide metabolic process, and Guanylate kinase-like domain
CKC_RS01065, CKC_RS02705, CKC_RS02740, tmk, gmk -> Guanylate kinase-like domain, and Ribonucleoside-diphosphate reductase complex
uppP, CKC_RS00205, CKC_RS00795, CKC_RS01245, CKC_RS01755, CKC_RS02075, CKC_RS02090, CKC_RS02245, CKC_RS02295, CKC_RS02400, CKC_RS02410, radA, alr, galE, rlpA, glmU, glmS, CKC_RS02980, mraZ, rsmH, ftsL, CKC_RS03240, murE, murF, mraY, murD, CKC_RS03265, murG, murC, murB, ftsZ, ftsA, ftsQ, ddl, murA, CKC_RS04315, rfbA, rfbD, rfbB, rfbC, CKC_RS04340, CKC_RS04590, CKC_RS05315, mltG, glmM -> Mixed, incl. Cell division, and O-Antigen nucleotide sugar biosynthesis
CKC_RS00795, CKC_RS02075, CKC_RS02245, CKC_RS02295, CKC_RS02400, CKC_RS02410, radA, alr, rlpA, mraZ, rsmH, ftsL, CKC_RS03240, murE, murF, mraY, murD, CKC_RS03265, murG, murC, murB, ftsZ, ftsA, ftsQ, ddl, murA, CKC_RS04590, CKC_RS05315, mltG -> Cell division, and D-Alanine metabolism
CKC_RS00795, CKC_RS02245, CKC_RS02295, rlpA, mraZ, rsmH, ftsL, CKC_RS03240, murE, murF, mraY, murD, CKC_RS03265, murG, murC, murB, ftsZ, ftsA, ftsQ, ddl, murA, CKC_RS04590, CKC_RS05315, mltG -> Cell cycle, and Peptidase M23
CKC_RS02295, CKC_RS03240, murE, murF, mraY, murD, CKC_RS03265, murG, murC, murB, ftsZ, ftsA, ftsQ, ddl, murA -> Cell cycle
CKC_RS03240, murE, murF, mraY, murD, CKC_RS03265, murG, murC, murB, ddl -> Peptidoglycan biosynthesis
murE, murF, mraY, murD, murG -> Mur ligase, central, and Vancomycin resistance
